# Vancomycin resistance - Candidatus Nitrotoga sp. AM1P
KEGG pathway nim01502
Organism: Candidatus Nitrotoga sp. AM1P (Prokaryotes > Bacteria > Betaproteobacteria > Nitrotoga)
The steps and any description are KEGG's general ones. This genome's genes are matched to them by orthology.
Class: Human Diseases > Drug resistance: antimicrobial

Vancomycin (VCM) is a glycopeptide antibiotic agent that inhibits the synthesis of peptidolgycan in the production of bacterial cell walls. It is active in most Gram-positive bacteria and acts by binding to the D-Ala-D-Ala C-terminus of pentapeptide, thus blocking the addition of subunits to the peptidoglycan backbone. The resistance to VCM was first described among enterococci in the late 1980s in Europe. Subsequently, vancomycin-resistant enteococci (VRE) have been observed in many countries. The genes encoding resistance are carried on plasmids that can tranfer themselves from cell to cell and on tranponsons that can jump from plamids to the chromosome. Up to now, at least six resistance operon types are characterized, namely VanA, VanB, VanC, VanD, VanE and VanG. The VanA and VanB operons are detected on plasmids or in the chromosome, whereas the rest are found in the chromosome. In addition, Streptomyces, which is non-pathogenic, non-glycopeptide-producing actinomycete, also shows high-level resistance to VCM. In Streptomyces, novel genes (vanK and vanJ) are characterized with no counterparts found in the resistance clusters of pathogenic bacteria. The expression of vancomycin resistance pathway is induced by the VanS-VanR two component system, and D-Ala-D-Lac or D-Ala-D-Ser dipsipeptides are formed in place of D-Ala-D-Ala dipeptide. Thus, VCM cannot bind to pentadepsipeptide[D-Lac] or pentadepsipeptide[D-Ser]. The D-Ala-D-Lac variation shows high levels of resistance to VCM, especially in VanA type, wheras the D-Ala-D-Ser variation shows low levels of resistance. The modified pepidoglycan can interact with cross-linking enzymes (PBPs), thus cell wall is successfully formed.

## Genes
* ddl1 (W01_19500): D-alanine--D-alanine ligase [K01921; EC 6.3.2.4]
* dadX (W01_25360): alanine racemase [K01775; EC 5.1.1.1]
* murF (W01_19570): UDP-N-acetylmuramoyl-tripeptide--D-alanyl-D-alanine ligase [K01929; EC 6.3.2.10]
* mraY (W01_19560): phospho-N-acetylmuramoyl-pentapeptide-transferase [K01000; EC 2.7.8.13]
* murG (W01_19530): UDP-N-acetylglucosamine--N-acetylmuramyl-(pentapeptide) pyrophosphoryl-undecaprenol N-acetylglucosamine transferase [K02563; EC 2.4.1.227]
